Photobacterium_phosphoreum_S48_bc43_testmultiplegenomes (TheMEMOLab/SalmonMicrobialGenomeAtlas_SMGA): Tryptophan metabolism
Organism: Photobacterium phosphoreum
9 reactions and 11 genes.

1. Acetyl Coenzyme A C-Acetyltransferase (ACACT1r), EC 2.3.1.9
   2 Acetyl-CoA <=> Acetoacetyl-CoA + Coenzyme A  (cytosol)
   Genes: Photobacterium_phosphoreum_S48_bc43__testmultiplegenomes.RAST.CDS.3783 or (Photobacterium_phosphoreum_S48_bc43__testmultiplegenomes.RAST.CDS.1087 or Photobacterium_phosphoreum_S48_bc43__testmultiplegenomes.RAST.CDS.1086 or Photobacterium_phosphoreum_S48_bc43__testmultiplegenomes.RAST.CDS.136 or Photobacterium_phosphoreum_S48_bc43__testmultiplegenomes.RAST.CDS.3783)

2. anthranilate synthase (ANS), EC 4.1.3.27
   chorismate + L-glutamine => anthranilate + L-glutamate + proton + Pyruvate  (cytosol)
   Genes: Photobacterium_phosphoreum_S48_bc43__testmultiplegenomes.RAST.CDS.1333 and Photobacterium_phosphoreum_S48_bc43__testmultiplegenomes.RAST.CDS.1332

3. anthranilate phosphoribosyltransferase (ANPRT), EC 2.4.2.18
   anthranilate + 5-Phospho-alpha-D-ribose 1-diphosphate => Diphosphate + N-(5-Phospho-D-ribosyl)anthranilate  (cytosol)
   Genes: Photobacterium_phosphoreum_S48_bc43__testmultiplegenomes.RAST.CDS.1331

4. phosphoribosylanthranilate isomerase (PRAI), EC 5.3.1.24
   N-(5-Phospho-D-ribosyl)anthranilate <=> 1-(2-Carboxyphenylamino)-1-deoxy-D-ribulose 5-phosphate  (cytosol)
   Genes: Photobacterium_phosphoreum_S48_bc43__testmultiplegenomes.RAST.CDS.1329 or Photobacterium_phosphoreum_S48_bc43__testmultiplegenomes.RAST.CDS.1330

5. indole-3-glycerol-phosphate synthase (IGPS), EC 4.1.1.48
   1-(2-Carboxyphenylamino)-1-deoxy-D-ribulose 5-phosphate + proton => C-(3-Indolyl)-glycerol 3-phosphate + Carbon dioxide + Water  (cytosol)
   Genes: Photobacterium_phosphoreum_S48_bc43__testmultiplegenomes.RAST.CDS.1330 or Photobacterium_phosphoreum_S48_bc43__testmultiplegenomes.RAST.CDS.1329

6. tryptophan synthase (indoleglycerol phosphate) (TRPS1), EC 4.2.1.20
   C-(3-Indolyl)-glycerol 3-phosphate + L-serine => Glyceraldehyde 3-phosphate + Water + L-tryptophan  (cytosol)
   Genes: Photobacterium_phosphoreum_S48_bc43__testmultiplegenomes.RAST.CDS.1328 and Photobacterium_phosphoreum_S48_bc43__testmultiplegenomes.RAST.CDS.1327

7. (1S,2R)-1-C-(indol-3-yl)glycerol 3-phosphate (TRPS3r)
   C-(3-Indolyl)-glycerol 3-phosphate <=> Glyceraldehyde 3-phosphate + Indole  (cytosol)
   Genes: Photobacterium_phosphoreum_S48_bc43__testmultiplegenomes.RAST.CDS.1328 and Photobacterium_phosphoreum_S48_bc43__testmultiplegenomes.RAST.CDS.1327

8. tryptophan synthase (indole) (TRPS2), EC 4.2.1.122, 4.2.1.20
   Indole + L-serine => Water + L-tryptophan  (cytosol)
   Genes: Photobacterium_phosphoreum_S48_bc43__testmultiplegenomes.RAST.CDS.1328 and Photobacterium_phosphoreum_S48_bc43__testmultiplegenomes.RAST.CDS.1327

9. anthranilate synthase 2 (ANS2), EC 4.1.3.27
   chorismate + Ammonium => anthranilate + Water + proton + Pyruvate  (cytosol)
   Genes: Photobacterium_phosphoreum_S48_bc43__testmultiplegenomes.RAST.CDS.1333 and Photobacterium_phosphoreum_S48_bc43__testmultiplegenomes.RAST.CDS.1332